Pathway: One carbon pool by folate - Kurthia sp. 11kri321
KEGG pathway kur00670
Organism: Kurthia sp. 11kri321 (Prokaryotes > Bacteria > Bacilli > Kurthia)
Projected from a reference pathway through KEGG orthologs, so not all of it need apply to this organism.
Class: Metabolism > Metabolism of cofactors and vitamins

C1-unit interconversion, prokaryotes (module M00140, complete in this genome)
(1) Tetrahydrofolate <=> 5,10-Methylenetetrahydrofolate. 5,10-Methylenetetrahydrofolate + Glycine + H2O <=> Tetrahydrofolate + L-Serine (R00945, EC 2.1.2.1). Catalysed by glycine hydroxymethyltransferase: ASO14_2532.
(2) 5,10-Methylenetetrahydrofolate <=> 5,10-Methenyltetrahydrofolate. 5,10-Methylenetetrahydrofolate + NADP+ <=> 5,10-Methenyltetrahydrofolate + NADPH (R01220, EC 1.5.1.5). Catalysed by methylenetetrahydrofolate dehydrogenase (NADP+) / methenyltetrahydrofolate cyclohydrolase: ASO14_1270.
(3) 5,10-Methenyltetrahydrofolate <=> 10-Formyltetrahydrofolate. 5,10-Methenyltetrahydrofolate + H2O <=> 10-Formyltetrahydrofolate + H+ (R01655, EC 3.5.4.9). Catalysed by methylenetetrahydrofolate dehydrogenase (NADP+) / methenyltetrahydrofolate cyclohydrolase: ASO14_1270.
(4) 10-Formyltetrahydrofolate <=> Tetrahydrofolate. Tetrahydrofolate + Formate + ATP <=> ADP + Orthophosphate + 10-Formyltetrahydrofolate (R00943, EC 6.3.4.3). Catalysed by formate--tetrahydrofolate ligase: ASO14_1898.

Further reactions
  5-Methyltetrahydrofolate <=> Tetrahydrofolate. 5-Methyltetrahydrofolate + L-Homocysteine <=> Tetrahydrofolate + L-Methionine (R00946, EC 2.1.1.13). Catalysed by 5-methyltetrahydrofolate--homocysteine methyltransferase: metH (ASO14_348); methionine synthase / methylenetetrahydrofolate reductase (NADH): ASO14_347.
  Tetrahydrofolate <=> 5,10-Methylenetetrahydrofolate. [Protein]-S8-aminomethyldihydrolipoyllysine + Tetrahydrofolate <=> Dihydrolipoylprotein + 5,10-Methylenetetrahydrofolate + Ammonia (R04125, EC 2.1.2.10). Catalysed by glycine cleavage system T protein (aminomethyltransferase): gcvT (ASO14_1250).
  5,10-Methylenetetrahydrofolate <=> Dihydrofolate. dUMP + 5,10-Methylenetetrahydrofolate <=> Dihydrofolate + dTMP (R02101, EC 2.1.1.45). Catalysed by thymidylate synthase: thyA (ASO14_1847).
  Dihydrofolate <=> Tetrahydrofolate. Tetrahydrofolate + NAD+ <=> Dihydrofolate + NADH + H+ (R00936, EC 1.5.1.3). Catalysed by dihydrofolate reductase: ASO14_1845.
  Dihydrofolate <=> Tetrahydrofolate. Tetrahydrofolate + NADP+ <=> Dihydrofolate + NADPH + H+ (R00939, EC 1.5.1.3). Catalysed by dihydrofolate reductase: ASO14_1845.
  5,10-Methylenetetrahydrofolate => 5-Methyltetrahydrofolate. 5-Methyltetrahydrofolate + NAD+ <=> 5,10-Methylenetetrahydrofolate + NADH + H+ (R07168, EC 1.5.1.54). Catalysed by methionine synthase / methylenetetrahydrofolate reductase (NADH): ASO14_347.
  5,10-Methenyltetrahydrofolate => Folinic acid. Folinic acid <=> 5,10-Methenyltetrahydrofolate + H2O (R02300, EC 2.1.2.10). Catalysed by glycine cleavage system T protein (aminomethyltransferase): gcvT.
  Folinic acid => 5,10-Methenyltetrahydrofolate. ATP + Folinic acid + H+ <=> ADP + Orthophosphate + 5,10-Methenyltetrahydrofolate (R02301, EC 6.3.3.2). Catalysed by 5-formyltetrahydrofolate cyclo-ligase: ASO14_1168.
  5,10-Methenyltetrahydrofolate => Tetrahydrofolate. 5'-Phosphoribosylglycinamide + 5,10-Methenyltetrahydrofolate + H2O <=> 5'-Phosphoribosyl-N-formylglycinamide + Tetrahydrofolate (R04326, EC 2.1.2.2). Catalysed by phosphoribosylglycinamide formyltransferase 1: purN (ASO14_398).
  10-Formyltetrahydrofolate => Tetrahydrofolate. L-Methionyl-tRNA + 10-Formyltetrahydrofolate <=> Tetrahydrofolate + N-Formylmethionyl-tRNA (R03940, EC 2.1.2.9). Catalysed by methionyl-tRNA formyltransferase: fmt (ASO14_2199).
  10-Formyltetrahydrofolate <=> Tetrahydrofolate. 10-Formyltetrahydrofolate + 5'-Phosphoribosylglycinamide <=> Tetrahydrofolate + 5'-Phosphoribosyl-N-formylglycinamide (R04325, EC 2.1.2.2). Catalysed by phosphoribosylglycinamide formyltransferase 1: purN.
  10-Formyltetrahydrofolate <=> Tetrahydrofolate. 10-Formyltetrahydrofolate + 1-(5'-Phosphoribosyl)-5-amino-4-imidazolecarboxamide <=> Tetrahydrofolate + 1-(5'-Phosphoribosyl)-5-formamido-4-imidazolecarboxamide (R04560, EC 2.1.2.3). Catalysed by phosphoribosylaminoimidazolecarboxamide formyltransferase / IMP cyclohydrolase: purH (ASO14_399).
  Folate => Tetrahydrofolate. Tetrahydrofolate + 2 NAD+ <=> Folate + 2 NADH + 2 H+ (R00937, EC 1.5.1.3). Catalysed by dihydrofolate reductase: ASO14_1845.
  Folate => Tetrahydrofolate. Tetrahydrofolate + 2 NADP+ <=> Folate + 2 NADPH + 2 H+ (R00940, EC 1.5.1.3). Catalysed by dihydrofolate reductase: ASO14_1845.
  Folate <=> Dihydrofolate. Dihydrofolate + NAD+ <=> Folate + NADH + H+ (R02235, EC 1.5.1.3). Catalysed by dihydrofolate reductase: ASO14_1845.
  Folate <=> Dihydrofolate. Dihydrofolate + NADP+ <=> Folate + NADPH + H+ (R02236, EC 1.5.1.3). Catalysed by dihydrofolate reductase: ASO14_1845.

Modules complete in this genome
  Tetrahydrofolate biosynthesis, GTP => THF (M00126)
  C1-unit interconversion, prokaryotes (M00140)
  Glycine cleavage system (M00621)
